# Type I diabetes mellitus - Pipistrellus kuhlii (Kuhl's pipistrelle)
KEGG pathway pkl04940
Organism: Pipistrellus kuhlii (Kuhl's pipistrelle) (Eukaryotes > Animals > Mammals > Chiroptera)
Projected from a reference pathway through KEGG orthologs, so not all of it need apply to this organism.
Class: Human Diseases > Endocrine and metabolic disease

Interactions and regulation (reference wiring, genes placed by orthology)
  Key: -> activation, -| inhibition, => induced expression, =| repressed expression, --- binding, -+- dissociation, ..> indirect effect, -/- lost interaction, ... state change.
  CD80/CD86 -> CD28
  FASLG -> FAS

Genes
  CPE (118711121): carboxypeptidase E isoform X1 [K01294; EC 3.4.17.10]
  118726101: granzyme H-like isoform X1 [K01353; EC 3.4.21.79]
  118726108: granzyme B(G,H)-like isoform X1 [K01353; EC 3.4.21.79]
  118726126: LOW QUALITY PROTEIN: granzyme B-like [K01353; EC 3.4.21.79]
  118726137: granzyme B-like isoform X1 [K01353; EC 3.4.21.79]
  GAD1 (118709640): glutamate decarboxylase 1 [K01580; EC 4.1.1.15]
  GAD2 (118731576): glutamate decarboxylase 2 [K01580; EC 4.1.1.15]
  TNF (118716986): tumor necrosis factor [K03156]
  HSPD1 (118709379): 60 kDa heat shock protein, mitochondrial [K04077; EC 5.6.1.7]
  118728850: LOW QUALITY PROTEIN: 60 kDa heat shock protein, mitochondrial-like [K04077; EC 5.6.1.7]
  IL1A (118717645): interleukin-1 alpha [K04383]
  FASLG (118721567): tumor necrosis factor ligand superfamily member 6 [K04389]
  FAS (118719270): tumor necrosis factor receptor superfamily member 6 [K04390]
  IL1B (118717646): interleukin-1 beta isoform X1 [K04519]
  INS (118713982): insulin [K04526]
  IFNG (118729249): interferon gamma [K04687]
  IL12A (118722291): interleukin-12 subunit alpha [K05406]
  CD80 (118724332): CD80 antigen [K05412]
  CD86 (118723527): T-lymphocyte activation antigen CD86 isoform X1 [K05413]
  IL12B (118710699): interleukin-12 subunit beta [K05425]
  IL2 (118711847): interleukin 2 [K05429]
  LTA (118716991): lymphotoxin alpha (TNF superfamily, member 1) [K05468]
  CD28 (118709778): CD28 antigen [K06470]
  118705707: HLA class I histocompatibility antigen, alpha chain G-like isoform X1 [K06751]
  118715990: class I histocompatibility antigen, Gogo-B*0102 alpha chain-like isoform X1 [K06751]
  118716976: class I histocompatibility antigen, Gogo-B*0103 alpha chain-like isoform X1 [K06751]
  118718034: patr class I histocompatibility antigen, A-126 alpha chain-like isoform X1 [K06751]
  118718036: patr class I histocompatibility antigen, B-2 alpha chain-like isoform X1 [K06751]
  118726079: H-2 class I histocompatibility antigen, Q10 alpha chain-like isoform X1 [K06751]
  118705668: SLA class II histocompatibility antigen, DQ haplotype D alpha chain isoform X1 [K06752]
  118705669: HLA class II histocompatibility antigen, DQ beta 1 chain isoform X1 [K06752]
  118705670: DLA class II histocompatibility antigen, DR-1 beta chain-like isoform X1 [K06752]
  118705671: DLA class II histocompatibility antigen, DR-1 beta chain-like [K06752]
  118705672: DLA class II histocompatibility antigen, DR-1 beta chain-like [K06752]
  118705673: HLA class II histocompatibility antigen, DM beta chain [K06752]
  118705674: HLA class II histocompatibility antigen, DM alpha chain [K06752]
  118705675: LOW QUALITY PROTEIN: HLA class II histocompatibility antigen, DP beta 1 chain [K06752]
  118705676: HLA class II histocompatibility antigen, DR alpha chain [K06752]
  118706033: LOW QUALITY PROTEIN: HLA class II histocompatibility antigen, DP alpha 1 chain [K06752]
  118706034: DLA class II histocompatibility antigen, DR-1 beta chain-like [K06752]
  PTPRN (118709576): receptor-type tyrosine-protein phosphatase-like N isoform X1 [K07817; EC 3.1.3.48]
  PTPRN2 (118714029): receptor-type tyrosine-protein phosphatase N2 [K07817; EC 3.1.3.48]
  PRF1 (118719144): perforin 1 [K07818]
  ICA1 (118714252): islet cell auto antigen 1 [K19863]
